Organism: Carica papaya
Source: MapMan bin assignment (PLAZA 5.0)

Genes assigned to this bin (1):
- Cpa.g.sc131.52

MapMan bin: Cell wall organisation > cutin and suberin > cuticular lipid formation > omega-hydroxy fatty acyl dehydrogenase
Identifier: 21.9.1.4
Parent bin: Cell wall organisation > cutin and suberin > cuticular lipid formation
